Organism: Phytohabitans rumicis. Proteins placed by automatic annotation (unreviewed entries).

Sub-pathway: protein N(6)-(lipoyl)lysine from octanoyl-[acyl-carrier-protein]
Step 1 of 2: lipoyl(octanoyl) transferase (EC 2.3.1.181). Genes: lipB (Prum_060510, A0A6V8LCT7)
  octanoyl-[ACP] + L-lysyl-[protein] = N(6)-octanoyl-L-lysyl-[protein] + holo-[ACP] + H(+) [RHEA:17665]
Step 2 of 2: lipoyl synthase (EC 2.8.1.8). Genes: lipA (Prum_060490, A0A6V8LED5)
  [[Fe-S] cluster scaffold protein carrying a second [4Fe-4S](2+) cluster] + N(6)-octanoyl-L-lysyl-[protein] + 2 oxidized [2Fe-2S]-[ferredoxin] + 2 S-adenosyl-L-methionine + 4 H(+) = [[Fe-S] cluster scaffold protein] + N(6)-[(R)-dihydrolipoyl]-L-lysyl-[protein] + 4 Fe(3+) + 2 hydrogen sulfide + 2 5'-deoxyadenosine + 2 L-methionine + 2 reduced [2Fe-2S]-[ferredoxin] [RHEA:16585]

Pathway: protein lipoylation via endogenous pathway (protein modification) in Phytohabitans rumicis.
